Organism: Equus caballus

Receptors in cell-cell communication lists:
LRP1: listed by ConnectomeDB2025; inferred from the human pair; PMID 7721852

Ligand: LIPC